EMBL GEMs Prochlorococcus marinus str MIT 9211 MIT9211: genome-scale metabolic model of Prochlorococcus marinus str MIT 9211 MIT9211
Built automatically with CarveMe from the RefSeq genome (Machado et al. 2018, PMID 30192979).

The model has 878 reactions, 723 metabolites and 401 genes. Metabolites by compartment: cytosol 577, periplasm 82, extracellular space 64.
The model file names no subsystems; reactions are grouped by the subsystem or pathway that their identifiers have in BiGG, VMH, KEGG or MetaCyc, so a group may be only a fragment of its pathway.

Subsystems (reactions, genes):
- Cofactor and Prosthetic Group Biosynthesis: 99, 80
- Cell Envelope Biosynthesis: 87, 28
- Glycerophospholipid metabolism: 72, 7
- Exchange and demand reactions: 68, 0
- Nucleotide Salvage Pathway: 49, 23
- Transport, Inner Membrane: 44, 12
- Alternate Carbon Metabolism: 44, 24
- Transport: 24, 5
- Arginine and proline metabolism: 24, 19
- Purine and Pyrimidine Biosynthesis: 23, 21
- Glycolysis / Gluconeogenesis: 21, 21
- Transport, extracellular: 20, 4
- Transport, Outer Membrane Porin: 19, 1
- Tyrosine, Tryptophan, and Phenylalanine Metabolism: 17, 23
- Valine, leucine, and isoleucine metabolism: 16, 10
- Methionine Metabolism: 15, 9
- Oxidative Phosphorylation: 15, 12
- Murein Recycling: 11, 4
- Inorganic Ion Transport and Metabolism: 11, 13
- Pentose phosphate pathway: 11, 9
- Cysteine Metabolism: 10, 13
- Threonine and Lysine Metabolism: 10, 8
- Histidine metabolism: 10, 11
- Folate Metabolism: 10, 11
- Glycine and Serine Metabolism: 9, 7
- Reactions with no subsystem: 9, 8
- Pyruvate metabolism: 7, 5
- Citric Acid Cycle: 7, 6
- Membrane Lipid Metabolism: 6, 7
- 4 hydroxyphenylacetate catabolism: 5, 0
- Murein Biosynthesis: 5, 4
- Nitrogen metabolism: 5, 3
- Amino acids and related molecules: 5, 3
- Alanine and Aspartate Metabolism: 4, 4
- Fatty Acid Metabolism: 4, 0
- Lipopolysaccharide Biosynthesis / Recycling: 4, 0
- Riboflavin metabolism: 3, 3
- Vitamins and Cofactor Biosynthesis: 3, 3
- Pyrimidine metabolism: 3, 2
- Terpenoid backbone biosynthesis: 3, 2
- Galactose metabolism: 3, 0
- Methylglyoxal Metabolism: 3, 2
- Anaplerotic Reactions: 3, 4
- Nucleotide Metabolism: 2, 2
- Nucleotides: 2, 2
- Purine metabolism: 2, 1
- Aromatic Compound degradation: 2, 0
- Folate biosynthesis: 2, 3
- Polyprenyl Metabolism: 2, 1
- Fructose and mannose metabolism: 2, 3
- Energy Metabolism: 2, 1
- Glutamate metabolism: 2, 2
- Glyoxylate and dicarboxylate metabolism: 2, 1
- Glutathione metabolism: 2, 1
- Transport, Outer Membrane: 2, 1
- Photosynthesis: 2, 2
- Biomass and maintenance functions: 2, 3
- Amino Acid Metabolism: 2, 2
- Gluconeogenesis: 2, 2
- Pentose and glucuronate interconversions: 2, 0
- Ubiquinone and other terpenoid-quinone biosynthesis: 1, 1
- Thiamine metabolism: 1, 1
- IMP Biosynthesis: 1, 2
- Pyrimidine catabolism: 1, 1
- Putative Transporters: 1, 0
- Glycine, serine and threonine metabolism: 1, 1
- One carbon pool by folate: 1, 0
- Glycerolipid metabolism: 1, 1
- Glyoxylate Metabolism: 1, 1
- Butanoate metabolism: 1, 0
- Glycine, serine, alanine, and threonine metabolism: 1, 1
- Central Metabolism: 1, 2
- Starch and sucrose metabolism: 1, 1
- NAD Metabolism: 1, 1
- TCA cycle: 1, 1
- Respiration: 1, 1
- Calvin cycle/Pentose phosphate pathway: 1, 0
- Carbon fixation: 1, 2
- Glycogen and sucrose metabolism: 1, 1
- Sulfur metabolism: 1, 0
- Sulfur Cysteine and methionine metabolism: 1, 1
- Cofactor and Prosthetic Group Metabolism: 1, 1
- Aminosugar metabolism: 1, 1

Biomass reaction Biomass reaction: 0.000215957 10-Formyltetrahydrofolate + 0.497466 L-Alanine + 0.000215957 S-Adenosyl-L-methionine + 0.286451 L-Arginine + 0.233442 L-Asparagine + 0.233442 L-Aspartate + 52.4155 ATP + 0.00504062 Calcium + 0.00504062 Chloride + 0.000557809 Coenzyme A + 9.68419e-05 Co2+ + 0.129292 CTP + 0.000686609 Cu2+ + 0.0886878 L-Cysteine + 0.0253397 DATP + 0.0261638 DCTP + 0.0261638 DGTP + 0.0253397 DTTP + 0.000215957 Flavin adenine dinucleotide oxidized + 0.00650293 Fe2+ + 0.00756142 Fe3+ + 0.254849 L-Glutamine + 0.254849 L-Glutamate + 0.59329 Glycine + 0.208303 GTP + 47.0666 H2O + 0.0917461 L-Histidine + 0.281354 L-Isoleucine + 0.189029 Potassium + 0.436303 L-Leucine + 0.332324 L-Lysine + 0.148832 L-Methionine + 0.00840103 Magnesium + 0.000215957 5,10-Methylenetetrahydrofolate + 0.000669178 Mn2+ + 9.68419e-05 Menaquinol 8 + 0.00177318 Nicotinamide adenine dinucleotide + 0.000432883 Nicotinamide adenine dinucleotide phosphate + 0.179414 L-Phenylalanine + 0.214074 L-Proline + 0.000215957 Pyridoxal 5'-phosphate + 0.000215957 Riboflavin + 0.208977 L-Serine + 0.004201 Sulfate + 0.000215957 5,6,7,8-Tetrahydrofolate + 0.000215957 Thiamine diphosphate + 0.245675 L-Threonine + 0.0550478 L-Tryptophan + 0.133541 L-Tyrosine + 0.0968419 Undecaprenyl-diphospho-N-acetylmuramoyl-(N-acetylglucosamine)-L-ala-D-glu-meso-2,6-diaminopimeloyl-D-ala-D-ala + 0.139553 UTP + 0.409798 L-Valine + 0.000330231 Zinc => 52.2462 ADP + 52.2462 H+ + 52.242 Phosphate + 0.749462 Diphosphate